Psychrobacter_glaciei_S31_bc26_testmultiplegenomes (TheMEMOLab/SalmonMicrobialGenomeAtlas_SMGA): Vitamin B2 metabolism
Organism: Psychrobacter glaciei
11 reactions and 13 genes.

1. 3,4-Dihydroxy-2-butanone-4-phosphate synthase (DB4PS), EC 4.1.99.12
   D-ribulose 5-phosphate(2-) → 3,4-dihydroxy-2-butanone 4-phosphate + Formate + H+  (cytosol)
   Genes: Psychrobacter_glaciei_S31_bc26__testmultiplegenomes.RAST.CDS.2599

2. riboflavin synthase (RBFSa), EC 2.5.1.78, 2.5.1.9
   4-(1-D-Ribitylamino)-5-aminouracil + 3,4-dihydroxy-2-butanone 4-phosphate → 6,7-Dimethyl-8-(1-D-ribityl)lumazine + 2 H2O + phosphate  (cytosol)
   Genes: Psychrobacter_glaciei_S31_bc26__testmultiplegenomes.RAST.CDS.2844

3. riboflavin synthase (RBFSb), EC 2.5.1.9
   2 6,7-Dimethyl-8-(1-D-ribityl)lumazine → 4-(1-D-Ribitylamino)-5-aminouracil + Riboflavin  (cytosol)
   Genes: Psychrobacter_glaciei_S31_bc26__testmultiplegenomes.RAST.CDS.2745

4. Riboflavin Kinase (RBFK), EC 2.7.1.26
   ATP + Riboflavin → ADP + FMN + H+  (cytosol)
   Genes: Psychrobacter_glaciei_S31_bc26__testmultiplegenomes.RAST.CDS.352

5. FMN Adenylyltransferase (FMNAT), EC 2.7.7.2
   ATP + FMN + H+ → FAD + Diphosphate  (cytosol)
   Genes: Psychrobacter_glaciei_S31_bc26__testmultiplegenomes.RAST.CDS.352

6. Ferroxidase (FERO), EC 1.16.3.1
   4 Fe2+ + 4 H+ + O2 → 4 Fe3+ + 2 H2O  (cytosol)
   Genes: Psychrobacter_glaciei_S31_bc26__testmultiplegenomes.RAST.CDS.1233 or Psychrobacter_glaciei_S31_bc26__testmultiplegenomes.RAST.CDS.1232

7. GTP cyclohydrolase II (GTPCII)
   GTP + 3 H2O → 2,5-Diamino-6-hydroxy-4-(5-phosphoribosylamino)-pyrimidine + Formate + 2 H+ + Diphosphate  (cytosol)
   Genes: Psychrobacter_glaciei_S31_bc26__testmultiplegenomes.RAST.CDS.2599 or Psychrobacter_glaciei_S31_bc26__testmultiplegenomes.RAST.CDS.2408

8. diaminohydroxyphosphoribosylaminopyrimidine deaminase (DHPPDA)
   2,5-Diamino-6-hydroxy-4-(5-phosphoribosylamino)-pyrimidine + H2O + H+ → 5-Amino-6-(5-phosphoribosylamino)uracil + Ammonium  (cytosol)
   Genes: Psychrobacter_glaciei_S31_bc26__testmultiplegenomes.RAST.CDS.2744

9. 5-amino-6-(5-phosphoribosylamino)uracil reductase (APRAUR), EC 1.1.1.193
   5-Amino-6-(5-phosphoribosylamino)uracil + H+ + NADPH → 5-Amino-6-(5-phosphoribitylamino)uracil + NADP+  (cytosol)
   Genes: Psychrobacter_glaciei_S31_bc26__testmultiplegenomes.RAST.CDS.2744

10. GTP diphosphokinase (GTPDPK), EC 2.7.6.5
   ATP + GTP → AMP + Guanosine 3-diphosphate 5-triphosphate + H+  (cytosol)
   Genes: Psychrobacter_glaciei_S31_bc26__testmultiplegenomes.RAST.CDS.2255 or Psychrobacter_glaciei_S31_bc26__testmultiplegenomes.RAST.CDS.390 or Psychrobacter_glaciei_S31_bc26__testmultiplegenomes.RAST.CDS.2704

11. 5-Nucleotidase (dTMP) (NTD5_a), EC 3.1.3.35, 3.1.3.5, 3.1.3.89
   H2O + NMN → phosphate + N-Ribosylnicotinamide  (cytosol)
   Genes: Psychrobacter_glaciei_S31_bc26__testmultiplegenomes.RAST.CDS.116 or Psychrobacter_glaciei_S31_bc26__testmultiplegenomes.RAST.CDS.1888

Genes: Psychrobacter_glaciei_S31_bc26__testmultiplegenomes.RAST.CDS.2744, Psychrobacter_glaciei_S31_bc26__testmultiplegenomes.RAST.CDS.2599, Psychrobacter_glaciei_S31_bc26__testmultiplegenomes.RAST.CDS.1233, Psychrobacter_glaciei_S31_bc26__testmultiplegenomes.RAST.CDS.1232, Psychrobacter_glaciei_S31_bc26__testmultiplegenomes.RAST.CDS.352, Psychrobacter_glaciei_S31_bc26__testmultiplegenomes.RAST.CDS.2408, Psychrobacter_glaciei_S31_bc26__testmultiplegenomes.RAST.CDS.2255, Psychrobacter_glaciei_S31_bc26__testmultiplegenomes.RAST.CDS.390, Psychrobacter_glaciei_S31_bc26__testmultiplegenomes.RAST.CDS.2704, Psychrobacter_glaciei_S31_bc26__testmultiplegenomes.RAST.CDS.116, Psychrobacter_glaciei_S31_bc26__testmultiplegenomes.RAST.CDS.1888, Psychrobacter_glaciei_S31_bc26__testmultiplegenomes.RAST.CDS.2844, Psychrobacter_glaciei_S31_bc26__testmultiplegenomes.RAST.CDS.2745